Pathway: Sulfur relay system - Paenibacillus polygoni
KEGG pathway ppog04122
Organism: Paenibacillus polygoni (Prokaryotes > Bacteria > Bacilli > Paenibacillus)
The steps and any description are KEGG's general ones. This genome's genes are matched to them by orthology.
Class: Genetic Information Processing > Folding, sorting and degradation

Ubiquitin and ubiquitin-like proteins (Ubls) are signalling messengers that control many cellular functions, such as cell proliferation, apoptosis, and DNA repair. It is suggested that Ub-protein modification evolved from prokaryotic sulfurtransfer systems. Molybdenum cofactor (Moco) and thiamin are sulfur-containing cofactors whose biosynthesis includes a key sulfur transfer step that uses unique sulfur carrier proteins, MoaD and ThiS. Ubiquitin, MoaD, and ThiS are all structurally related proteins whose C-termini are activated through adenylation by homologous E1-like enzymes. s2T biosynthesis may share similar chemistry with Moco and thiamin synthesis. In Saccharomyces cerevisiae, Urm1 and Uba4 function as part of a ubl protein conjugation system, though they have sequence homology to bacterial sulfur-transfer enzymes and the ability to function in sulfur transfer.

Interactions and regulation (reference wiring, genes placed by orthology):
QPK24_17995 [iscS]/QPK24_18820 [iscS] activates QPK24_18525 [TST].
QPK24_06190 [moaD] activates moaD/QPK24_06200 [MOCS2B].
QPK24_17995 [iscS]/QPK24_18820 [iscS] activates thiI.
thiI binds QPK24_06185 [thiF]/QPK24_15470 [thiF].
thiS activates QPK24_06185 [thiF]/QPK24_15470 [thiF].

Genes:
QPK24_17995: cysteine desulfurase family protein [K04487; EC 2.8.1.7]
QPK24_18820: cysteine desulfurase family protein [K04487; EC 2.8.1.7]
QPK24_18525: sulfurtransferase [K01011; EC 2.8.1.1, 2.8.1.2]
mnmA (QPK24_18830): tRNA 2-thiouridine(34) synthase MnmA [K00566; EC 2.8.1.13]
QPK24_06200: molybdenum cofactor biosynthesis protein MoaE [K03635; EC 2.8.1.12]
moaD (QPK24_07540): molybdopterin converting factor subunit 1 [K03635; EC 2.8.1.12]
moaA (QPK24_05295): GTP 3',8-cyclase MoaA [K03639; EC 4.1.99.22]
moaA (QPK24_06205): GTP 3',8-cyclase MoaA [K03639; EC 4.1.99.22]
QPK24_06190: MoaD/ThiS family protein [K03636]
moaC (QPK24_05230): cyclic pyranopterin monophosphate synthase MoaC [K03637; EC 4.6.1.17]
moaC (QPK24_06195): cyclic pyranopterin monophosphate synthase MoaC [K03637; EC 4.6.1.17]
QPK24_05235: MogA/MoaB family molybdenum cofactor biosynthesis protein [K03831; EC 2.7.7.75]
QPK24_09365: MogA/MoaB family molybdenum cofactor biosynthesis protein [K03638; EC 2.7.7.75]
thiI (QPK24_17990): tRNA uracil 4-sulfurtransferase ThiI [K03151; EC 2.8.1.4]
thiS (QPK24_15480): sulfur carrier protein ThiS [K03154]
QPK24_06185: ThiF family adenylyltransferase [K03148; EC 2.7.7.73]
QPK24_15470: thiazole biosynthesis adenylyltransferase ThiF [K03148; EC 2.7.7.73]
